A KEGG organism pathway
Organism: Methylovulum psychrotolerans (Prokaryotes > Bacteria > other Gammaproteobacteria > Methylovulum)
The steps and any description are KEGG's general ones. This genome's genes are matched to them by orthology.

[Reaction sequence 1]
(1) 5-Phospho-alpha-D-ribose 1-diphosphate <=> 1-(5-Phospho-D-ribosyl)-ATP. 1-(5-Phospho-D-ribosyl)-ATP + Diphosphate <=> ATP + 5-Phospho-alpha-D-ribose 1-diphosphate (R01071, EC 2.4.2.17). Catalysed by ATP phosphoribosyltransferase: CEK71_09755; ATP phosphoribosyltransferase regulatory subunit: CEK71_14480.
(2) 1-(5-Phospho-D-ribosyl)-ATP => Phosphoribosyl-AMP. 1-(5-Phospho-D-ribosyl)-ATP + H2O <=> Phosphoribosyl-AMP + Diphosphate (R04035, EC 3.6.1.31). Catalysed by phosphoribosyl-ATP pyrophosphohydrolase: CEK71_06875.
(3) Phosphoribosyl-AMP => 5-(5-Phospho-D-ribosylaminoformimino)-1-(5-phosphoribosyl)-imidazole-4-carboxamide. Phosphoribosyl-AMP + H2O <=> 5-(5-Phospho-D-ribosylaminoformimino)-1-(5-phosphoribosyl)-imidazole-4-carboxamide (R04037, EC 3.5.4.19). Catalysed by phosphoribosyl-AMP cyclohydrolase: CEK71_06880.
(4) 5-(5-Phospho-D-ribosylaminoformimino)-1-(5-phosphoribosyl)-imidazole-4-carboxamide <=> N-(5'-Phospho-D-1'-ribulosylformimino)-5-amino-1-(5''-phospho-D-ribosyl)-4-imidazolecarboxamide (R04640, EC 5.3.1.16). Catalysed by phosphoribosylformimino-5-aminoimidazole carboxamide ribotide isomerase: CEK71_02650, hisA (CEK71_06905).
(5) N-(5'-Phospho-D-1'-ribulosylformimino)-5-amino-1-(5''-phospho-D-ribosyl)-4-imidazolecarboxamide => D-erythro-1-(Imidazol-4-yl)glycerol 3-phosphate. N-(5'-Phospho-D-1'-ribulosylformimino)-5-amino-1-(5''-phospho-D-ribosyl)-4-imidazolecarboxamide + L-Glutamine <=> D-erythro-1-(Imidazol-4-yl)glycerol 3-phosphate + 1-(5'-Phosphoribosyl)-5-amino-4-imidazolecarboxamide + L-Glutamate (R04558, EC 4.3.2.10). Catalysed by imidazole glycerol-phosphate synthase subunit HisF: CEK71_06890; imidazole glycerol-phosphate synthase subunit HisH: hisH (CEK71_06910).
(6) D-erythro-1-(Imidazol-4-yl)glycerol 3-phosphate => 3-(Imidazol-4-yl)-2-oxopropyl phosphate. D-erythro-1-(Imidazol-4-yl)glycerol 3-phosphate <=> 3-(Imidazol-4-yl)-2-oxopropyl phosphate + H2O (R03457, EC 4.2.1.19). Catalysed by imidazoleglycerol-phosphate dehydratase: CEK71_06915.
(7) 3-(Imidazol-4-yl)-2-oxopropyl phosphate <=> L-Histidinol phosphate. L-Histidinol phosphate + 2-Oxoglutarate <=> 3-(Imidazol-4-yl)-2-oxopropyl phosphate + L-Glutamate (R03243, EC 2.6.1.9). Catalysed by histidinol-phosphate aminotransferase: CEK71_09765, CEK71_16065.
(8) L-Histidinol phosphate => L-Histidinol. L-Histidinol phosphate + H2O <=> L-Histidinol + Orthophosphate (R03013, EC 3.1.3.15). Catalysed by histidinol-phosphatase (PHP family): CEK71_09905.
(9) L-Histidinol => L-Histidinal. L-Histidinol + NAD+ <=> L-Histidinal + NADH + H+ (R03012, EC 1.1.1.23). Catalysed by histidinol dehydrogenase: hisD (CEK71_09660).
(10) L-Histidinal => L-Histidine. L-Histidinal + H2O + NAD+ <=> L-Histidine + NADH + H+ (R01163, EC 1.1.1.23). Catalysed by histidinol dehydrogenase: hisD.

This pathway is Histidine metabolism - Methylovulum psychrotolerans.
KEGG pathway mpsy00340
Class: Metabolism > Amino acid metabolism

[Modules complete in this genome]
* Histidine biosynthesis, PRPP => histidine (M00026)
